Stx17
Organism: Rattus norvegicus (translated from human by orthology)
Evidence: text mining, prediction, high-throughput screens or automatic expansion of pathway diagrams; not curated as such by hand
Identifier: Q9Z158
Protein name: Syntaxin-17

Text-mined or predicted regulation:
Transcription factors without a cited paper, each regulates transcription of Stx17: A0A0G2JXN7, Batf, Bcl11a, Ebf1, Mef2a, Pax5, Spi1, Tbp [ENCODE-distal]; A0A8I5ZMQ8, Ets1, Foxa1, Gata3, Tfap2c [PAZAR, DoRothEA confidence D]; Egr1 [HOCOMOCO, PAZAR, DoRothEA confidence C]; Smad4 [ReMap, DoRothEA confidence D]